Threonine and Lysine Metabolism in Flectobacillus major DSM 103
Subsystem of EMBL GEMs Flectobacillus major DSM 103, a genome-scale metabolic model of Flectobacillus major DSM 103. It holds 12 reactions and 17 genes.
The model file names no subsystems; reactions are grouped by the subsystem or pathway that their identifiers have in BiGG, VMH, KEGG or MetaCyc, so a group may be only a fragment of its pathway.

1. Aspartate kinase (ASPK), EC 2.7.2.4
   L-Aspartate + ATP <-> 4-Phospho-L-aspartate + ADP  (cytosol)
   Genes: WP_044172653.1 or WP_044173982.1

2. Aspartate-semialdehyde dehydrogenase (ASAD), EC 1.2.1.11
   L-Aspartate 4-semialdehyde + NADP+ + Phosphate <-> 4-Phospho-L-aspartate + H+ + NADPH  (cytosol)
   Genes: WP_044172307.1

3. L-allo-threonine dehydrogenase (ATHRDHr), EC 1.1.1.381
   L-Allo-threonine + NADP+ <-> L-2-Amino-3-oxobutanoate + H+ + NADPH  (cytosol)
   Genes: WP_026998070.1 or WP_044174002.1

4. Homoserine dehydrogenase (NADPH) (HSDy), EC 1.1.1.3
   L-Homoserine + NADP+ <-> L-Aspartate 4-semialdehyde + H+ + NADPH  (cytosol)
   Genes: WP_044173982.1

5. Dihydrodipicolinate synthase (DHDPS)
   L-Aspartate 4-semialdehyde + Pyruvate -> 2,3-Dihydrodipicolinate + H+ + 2 H2O  (cytosol)
   Genes: WP_026993841.1 or WP_026994993.1

6. Dihydrodipicolinate reductase (NADPH) (DHDPRy), EC 1.3.1.26
   2,3-Dihydrodipicolinate + H+ + NADPH -> NADP+ + 2,3,4,5-Tetrahydrodipicolinate  (cytosol)
   Genes: WP_044174172.1

7. Tetrahydrodipicolinate succinylase (THDPS), EC 2.3.1.117
   H2O + Succinyl-CoA + 2,3,4,5-Tetrahydrodipicolinate -> CoA + N-Succinyl-2-L-amino-6-oxoheptanedioate  (cytosol)
   Genes: WP_026995344.1 or WP_044172641.1

8. Succinyldiaminopimelate transaminase (SDPTA), EC 2.6.1.17
   2-Oxoglutarate + N-Succinyl-LL-2,6-diaminoheptanedioate <-> L-Glutamate + N-Succinyl-2-L-amino-6-oxoheptanedioate  (cytosol)
   Genes: WP_026994278.1 or WP_044171878.1

9. Succinyl-diaminopimelate desuccinylase (SDPDS), EC 3.5.1.18
   H2O + N-Succinyl-LL-2,6-diaminoheptanedioate -> LL-2,6-Diaminoheptanedioate + Succinate  (cytosol)
   Genes: WP_026994337.1 or WP_026997394.1

10. Diaminopimelate epimerase (DAPE), EC 5.1.1.7
   LL-2,6-Diaminoheptanedioate <-> Meso-2,6-Diaminoheptanedioate  (cytosol)
   Genes: WP_044173651.1

11. Diaminopimelate decarboxylase (DAPDC), EC 4.1.1.20
   Meso-2,6-Diaminoheptanedioate + H+ -> CO2 + L-Lysine  (cytosol)
   Genes: WP_044173830.1

12. Threonine synthase (THRS), EC 4.2.3.1
   H2O + O-Phospho-L-homoserine -> Phosphate + L-Threonine  (cytosol)
   Genes: WP_044172488.1